S-adenosylmethioninamine biosynthesis in Marinobacter salsuginis

Class: Amine and polyamine biosynthesis. Proteins placed by automatic annotation (unreviewed entries).

Sub-pathway: S-adenosylmethioninamine from S-adenosyl-L-methionine
Step 1 of 1: adenosylmethionine decarboxylase (EC 4.1.1.50). Genes: speD (MS5N3_14890, A0A5M3Q170)
  S-adenosyl-L-methionine + H(+) = S-adenosyl 3-(methylsulfanyl)propylamine + CO2 [RHEA:15981]
